Organism: Consotaella salsifontis. Proteins placed by automatic annotation (unreviewed entries).

Sub-pathway: CDP-diacylglycerol from sn-glycerol 3-phosphate
Step 3 of 3: phosphatidate cytidylyltransferase (EC 2.7.7.41). Genes: SAMN05428963_11648 (A0A1T4SZI7)
  a 1,2-diacyl-sn-glycero-3-phosphate + CTP + H(+) = a CDP-1,2-diacyl-sn-glycerol + diphosphate [RHEA:16229]

Pathway: CDP-diacylglycerol biosynthesis (phospholipid metabolism) in Consotaella salsifontis.
